Organism: Actinidia chinensis
Source: MapMan bin assignment (PLAZA 5.0)

Genes assigned to this bin (3):
- Actinidia19161
- Actinidia28165
- Actinidia29584

MapMan bin: Solute transport > carrier-mediated transport > MFS superfamily > solute transporter (UNE2)
Identifier: 24.2.2.17
Parent bin: Solute transport > carrier-mediated transport > MFS superfamily
